A KEGG organism pathway
Organism: Fusobacterium canifelinum (Prokaryotes > Bacteria > Fusobacteriota > Fusobacterium)
Derived from the reference map by orthology, which does not show that the pathway is active here.

Reactions:
- 2-Phospho-D-glycerate <=> Phosphoenolpyruvate. 2-Phospho-D-glycerate <=> Phosphoenolpyruvate + H2O (R00658, EC 4.2.1.11). Catalysed by enolase 1/2/3: eno (I6I83_02120).
- Acetate <=> Acetyl phosphate. ATP + Acetate <=> ADP + Acetyl phosphate (R00315, EC 2.7.2.1). Catalysed by acetate kinase: I6I83_05675.
- Acetyl phosphate <=> Acetyl-CoA. Acetyl-CoA + Orthophosphate <=> CoA + Acetyl phosphate (R00230, EC 2.3.1.8). Catalysed by phosphate acetyltransferase: pta (I6I83_05670).
- Glycerone phosphate <=> D-Fructose 1,6-bisphosphate. D-Fructose 1,6-bisphosphate <=> Glycerone phosphate + D-Glyceraldehyde 3-phosphate (R01068, EC 4.1.2.13). Catalysed by fructose-bisphosphate aldolase, class I: I6I83_04495.
- D-Fructose 1,6-bisphosphate => D-Fructose 6-phosphate. D-Fructose 1,6-bisphosphate + H2O <=> D-Fructose 6-phosphate + Orthophosphate (R00762, EC 3.1.3.11). Catalysed by fructose-1,6-bisphosphatase II: glpX (I6I83_05785); fructose-1,6-bisphosphatase III: I6I83_07635.
- D-Fructose 6-phosphate => D-Fructose 1,6-bisphosphate. ATP + D-Fructose 6-phosphate <=> ADP + D-Fructose 1,6-bisphosphate (R00756, EC 2.7.1.11). Catalysed by 6-phosphofructokinase 1: pfkA (I6I83_09650).
- 2-Phospho-D-glycerate <=> 3-Phospho-D-glycerate (R01518, EC 5.4.2.11). Catalysed by 2,3-bisphosphoglycerate-dependent phosphoglycerate mutase: gpmA (I6I83_07990).

Name of this pathway: Methane metabolism - Fusobacterium canifelinum
KEGG pathway fci00680
Class: Metabolism > Energy metabolism

Methane is metabolized principally by methanotrophs and methanogens in the global carbon cycle. Methanotrophs consume methane as the only source of carbon, while methanogens produce methane as a metabolic byproduct. Methylotrophs, which are microorganisms that can obtain energy for growth by oxidizing one-carbon compounds, such as methanol and methane, are situated between methanotrophs and methanogens. Methanogens can obtain energy for growth by converting a limited number of substrates to methane under anaerobic conditions. Three types of methanogenic pathways are known: CO2 to methane, methanol to methane, and acetate to methane. Methanogens use 2-mercaptoethanesulfonate (CoM; coenzyme M) as the terminal methyl carrier in methanogenesis and have four enzymes for CoM biosynthesis. Coenzyme B-Coenzyme M heterodisulfide reductase (Hdr), requiring for the final reaction steps of methanogenic pathway, is divided into two types: cytoplasmic HdrABC in most methanogens and membrane-bound HdrED in Methanosarcina species. In methanotrophs and methyltrophs methane is oxidized to form formaldehyde, which is at the diverging point for further oxidation to CO2 for energy source and assimilation for biosynthesis. There are three pathways that convert formaldehyde to C2 or C3 compounds: serine pathway, ribulose monophosphate pathway, and xylulose monophosphate pathway. The first two pathways are found in prokaryotes and the third is found in yeast. As a special case of methylotrophs, various amines can be used as carbon sources in trimethylamine metabolism.
